Wdr74
Organism: Mus musculus (translated from human by orthology)
Evidence: text mining, prediction, high-throughput screens or automatic expansion of pathway diagrams; not curated as such by hand
Identifier: Q8VCG3
Protein name: WD repeat-containing protein 74

Text-mined or predicted regulation:
1. Transcription factors without a cited paper, each regulates transcription of Wdr74: Batf, Bcl11a, Bcl3, Bclaf1, Elk4, Ep300, Fosl2, Gata3, Gtf2b, Gtf2f1, Hdac2, Jun, Jund, Kat2a, Max, Mef2a, Mef2c, Mxi1, Myc, Nfkb1, Nr3c1, Pax5, Ppargc1a, Rxra, Setdb1, Sin3a, Smarca4, Sp1, Srebf1, Taf7, Tbp, Tcf12 [ENCODE-proximal]; Brf2, Elk1, Foxk1, Hbp1, Six5, Smad5, Sox9, Srf, Znf207, Znf318 [ReMap, DoRothEA confidence D]; Cebpa, Fos, Foxp1, Hnf4a, Stat1 [PAZAR, DoRothEA confidence D]; Egr1, Ets1, Foxa1, Gata2, Tal1, Tfap2c [ENCODE-proximal, PAZAR, DoRothEA confidence D]; Irf2 [JASPAR, ReMap, DoRothEA confidence C]; Snapc4 [ARACNe-GTEx, ReMap, DoRothEA confidence C]; Tp53 [ARACNe-GTEx, PAZAR, DoRothEA confidence D]; Zbtb33 [ENCODE-proximal, ReMap, DoRothEA confidence D]